# Benzoate degradation - Sphingobacterium psychroaquaticum
KEGG pathway spsc00362
Organism: Sphingobacterium psychroaquaticum (Prokaryotes > Bacteria > Bacteroidota > Sphingobacterium)
The steps and any description are KEGG's general ones. This genome's genes are matched to them by orthology.
Class: Metabolism > Xenobiotics biodegradation and metabolism

## Reactions
- 3-Oxoadipyl-CoA => Succinyl-CoA + Acetyl-CoA. Succinyl-CoA + Acetyl-CoA <=> CoA + 3-Oxoadipyl-CoA (R00829, EC 2.3.1.16). Catalysed by acetyl-CoA acyltransferase: E2P86_00485.
- 2-Carboxy-2,5-dihydro-5-oxofuran-2-acetate <=> 2-Oxo-2,3-dihydrofuran-5-acetate. 2-Carboxy-2,5-dihydro-5-oxofuran-2-acetate <=> 2-Oxo-2,3-dihydrofuran-5-acetate + CO2 (R03470, EC 4.1.1.44). Catalysed by 4-carboxymuconolactone decarboxylase: E2P86_04130.
- 3-Hydroxypimeloyl-CoA => 3-Oxopimeloyl-CoA. 3-Hydroxypimeloyl-CoA + NAD+ <=> 3-Oxopimeloyl-CoA + NADH + H+ (R05305, EC 1.1.1.35). Catalysed by 3-hydroxyacyl-CoA dehydrogenase / enoyl-CoA hydratase / 3-hydroxybutyryl-CoA epimerase: E2P86_05385, E2P86_04785; 3-hydroxyacyl-CoA dehydrogenase: E2P86_00490.
- 3-Oxopimeloyl-CoA => Glutaryl-CoA. 3-Oxopimeloyl-CoA + CoA <=> Glutaryl-CoA + Acetyl-CoA (R05586, EC 2.3.1.16). Catalysed by acetyl-CoA acyltransferase: E2P86_00485.
- Glutaryl-CoA => Crotonoyl-CoA. Glutaryl-CoA + Electron-transferring flavoprotein <=> Crotonoyl-CoA + Reduced electron-transferring flavoprotein + CO2 (R02488, EC 1.3.8.6). Catalysed by glutaryl-CoA dehydrogenase: E2P86_15280.
- Crotonoyl-CoA => (S)-3-Hydroxybutanoyl-CoA. (S)-3-Hydroxybutanoyl-CoA <=> Crotonoyl-CoA + H2O (R03026, EC 4.2.1.17). Catalysed by 3-hydroxyacyl-CoA dehydrogenase / enoyl-CoA hydratase / 3-hydroxybutyryl-CoA epimerase: E2P86_05385, E2P86_04785.
- Acetoacetyl-CoA => Acetyl-CoA. 2 Acetyl-CoA <=> CoA + Acetoacetyl-CoA (R00238, EC 2.3.1.16, 2.3.1.9). Catalysed by acetyl-CoA C-acetyltransferase: E2P86_05430; acetyl-CoA acyltransferase: E2P86_00485.
